One subsystem of Photobacterium_phosphoreum_A38_bc82_testmultiplegenomes (TheMEMOLab/SalmonMicrobialGenomeAtlas_SMGA), a genome-scale metabolic model of Photobacterium phosphoreum: 7 reactions and 8 genes.
The model file names no subsystems; reactions are grouped by the subsystem or pathway that their identifiers have in BiGG, VMH, KEGG or MetaCyc, so a group may be only a fragment of its pathway.

- H+ + L-Alanine + Pimeloyl-CoA → CO2 + CoA + 8-Amino-7-oxononanoate in the cytosol. 6 Carboxyhexanoyl CoA L alanine C carboxyhexanoyltransferase decarboxylating (EC 2.3.1.47), encoded by Photobacterium_phosphoreum_A38_bc82__testmultiplegenomes.RAST.CDS.1082.
- S-Adenosyl-L-methionine + 8-Amino-7-oxononanoate ⇌ S-Adenosyl-4-methylthio-2-oxobutanoate + 7,8-Diaminononanoate in the cytosol. S Adenosyl L methionine 8 amino 7 oxononanoate aminotransferase (EC 2.6.1.62), encoded by Photobacterium_phosphoreum_A38_bc82__testmultiplegenomes.RAST.CDS.1084.
- ATP + CO2 + 7,8-Diaminononanoate → 3 H+ + ADP + Phosphate + Dethiobiotin in the cytosol. 7 8 Diaminononanoate carbon dioxide cyclo ligase (EC 6.3.3.3), encoded by Photobacterium_phosphoreum_A38_bc82__testmultiplegenomes.RAST.CDS.1080.
- H+ + NADPH + D-biotin d-sulfoxide → H2O + NADP+ + Biotin in the cytosol. Biotin sulfoxide reductase, encoded by Photobacterium_phosphoreum_A38_bc82__testmultiplegenomes.RAST.CDS.224 or Photobacterium_phosphoreum_A38_bc82__testmultiplegenomes.RAST.CDS.3447.
- ATP + Biotin → Diphosphate + Biotinyl 5 AMP in the cytosol. biotin CoA ligase AMP forming (EC 6.2.1.11, 6.3.4.10, 6.3.4.11), encoded by Photobacterium_phosphoreum_A38_bc82__testmultiplegenomes.RAST.CDS.2243 or Photobacterium_phosphoreum_A38_bc82__testmultiplegenomes.RAST.CDS.2244.
- Biotinyl 5 AMP + Apocarboxylase (Lys residue) ⇌ H+ + AMP + Holocarboxylase (biotin covalent bound to Lys residue of apoC) in the cytosol. Biotinyl 5 AMP apo carboxylase ligase AMP forming (EC 6.3.4.10, 6.3.4.11, 6.3.4.15), encoded by Photobacterium_phosphoreum_A38_bc82__testmultiplegenomes.RAST.CDS.2244 or Photobacterium_phosphoreum_A38_bc82__testmultiplegenomes.RAST.CDS.2243.
- H2O + O-[S-(6-methoxycarbonylhexanoyl)pantetheine-4'-phosphoryl]-L-serine(1-) residue ⇌ Methanol + 7-Hydroxy-7-oxoheptanoyl-[acyl-carrier protein] in the cytosol. pimelyl acyl carrier protein methyl ester hydrolase (EC 3.1.1.85), encoded by Photobacterium_phosphoreum_A38_bc82__testmultiplegenomes.RAST.CDS.2574.

Subsystem: Biotin metabolism